Pathway: Butanoate metabolism - Trypanosoma brucei brucei
KEGG pathway tbr00650
Organism: Trypanosoma brucei brucei (Eukaryotes > Protists > Euglenozoa > Kinetoplasts)
Genes are placed on KEGG's reference pathway by orthology. The organism may not use every step.
Class: Metabolism > Carbohydrate metabolism

Reactions:
  (S)-3-Hydroxy-3-methylglutaryl-CoA => Acetoacetate + Acetyl-CoA. (S)-3-Hydroxy-3-methylglutaryl-CoA <=> Acetyl-CoA + Acetoacetate (R01360, EC 4.1.3.4). Catalysed by hydroxymethylglutaryl-CoA lyase: Tb927.4.2700.
  Acetoacetate <=> (R)-3-Hydroxybutanoate. (R)-3-Hydroxybutanoate + NAD+ <=> Acetoacetate + NADH + H+ (R01361, EC 1.1.1.30). Catalysed by 3-hydroxybutyrate dehydrogenase: Tb10.389.1850.
  Succinate semialdehyde => Succinate. Succinate semialdehyde + NAD+ + H2O <=> Succinate + NADH + H+ (R00713, EC 1.2.1.16). Catalysed by succinate-semialdehyde dehydrogenase / glutarate-semialdehyde dehydrogenase: Tb10.70.0630.
  Succinate semialdehyde => Succinate. Succinate semialdehyde + NADP+ + H2O <=> Succinate + NADPH + H+ (R00714, EC 1.2.1.16, 1.2.1.79). Catalysed by succinate-semialdehyde dehydrogenase / glutarate-semialdehyde dehydrogenase: Tb10.70.0630.
  Acetoacetate <=> Acetoacetyl-CoA. Succinyl-CoA + Acetoacetate <=> Succinate + Acetoacetyl-CoA (R00410, EC 2.8.3.5). Catalysed by 3-oxoacid CoA-transferase: Tb11.02.0290.
  Crotonoyl-CoA <=> (S)-3-Hydroxybutanoyl-CoA. (S)-3-Hydroxybutanoyl-CoA <=> Crotonoyl-CoA + H2O (R03026, EC 4.2.1.17). Catalysed by enoyl-CoA hydratase: Tb927.3.4850.
  (S)-3-Hydroxybutanoyl-CoA <=> Acetoacetyl-CoA. (S)-3-Hydroxybutanoyl-CoA + NAD+ <=> Acetoacetyl-CoA + NADH + H+ (R01975, EC 1.1.1.35). Catalysed by 3-hydroxyacyl-CoA dehydrogenase: Tb927.2.4130.

Compounds on the reference map, across all species:
Pyruvate; Acetyl-CoA; L-Glutamate; 2-Oxoglutarate; Succinate; Succinyl-CoA; Fumarate; Methanol; Butanoyl-CoA; Acetoacetate; Acetone; Succinate semialdehyde; Butanoic acid; Acetoacetyl-CoA; 4-Aminobutanoate; (S)-3-Hydroxy-3-methylglutaryl-CoA; (R)-Malate; Diacetyl; (R)-Acetoin; Crotonoyl-CoA; 4-Hydroxybutanoic acid; (R)-3-Hydroxybutanoate; (S)-3-Hydroxybutanoyl-CoA; Maleic acid; Butanal; (S)-Acetoin; Propan-2-ol; Vinylacetyl-CoA; Glutaconyl-1-CoA; Butanoylphosphate; 2-Hydroxyglutarate; (R,R)-Butane-2,3-diol; (S,S)-Butane-2,3-diol; 2-Hydroxyglutaryl-CoA; (R)-3-Hydroxybutanoyl-CoA; (R)-3-((R)-3-Hydroxybutanoyloxy)butanoate; (S)-2-Acetolactate; 1-Butanol; Poly-beta-hydroxybutyrate; 3-Butynoate; 3-Butyn-1-al; 3-Butyn-1-ol; 4-Hydroxybutyryl-CoA; Methyl acetate; meso-2,3-Butanediol; Propane; Butane

Related pathways:
  Glycolysis / Gluconeogenesis; Citrate cycle (TCA cycle); Alanine, aspartate and glutamate metabolism; Arginine and proline metabolism; Pyruvate metabolism; Vitamin B6 metabolism
